MapMan bin: Cell cycle organisation > DNA replication > elongation > single-stranded-DNA binding RPA complex > component RPA3
Species: Petunia axillaris
Database: MapMan bin assignment (PLAZA 5.0)
Identifier: 13.2.3.5.3
Parent bin: Cell cycle organisation > DNA replication > elongation > single-stranded-DNA binding RPA complex

Genes assigned to this bin (3):
- Peaxi162Scf00153g00093
- Peaxi162Scf00404g00216
- Peaxi162Scf00153g00101
